IMP biosynthesis via salvage pathway in Mycolicibacterium poriferae

Class: Purine metabolism. Proteins placed by automatic annotation (unreviewed entries).

Sub-pathway: IMP from hypoxanthine
Step 1 of 1: hypoxanthine phosphoribosyltransferase (EC 2.4.2.8). Genes: hpt (MPOR_00280, A0A6N4V0D4)
  IMP + diphosphate = hypoxanthine + 5-phospho-alpha-D-ribose 1-diphosphate [RHEA:17973]
  GMP + diphosphate = guanine + 5-phospho-alpha-D-ribose 1-diphosphate [RHEA:25424]
